Butanoate metabolism in Paenalicyclobacillus macrosporangiidus

Class: Lipid metabolism. Proteins placed by automatic annotation (unreviewed entries).

Other members. Genes: SAMN05421543_10581 (A0A1I7HSJ8), SAMN05421543_11156 (A0A1I7JQF8)
